Pyridoxine 5'-phosphate biosynthesis in Flavobacterium cutihirudinis

Class: Cofactor biosynthesis. Proteins placed by automatic annotation (unreviewed entries).

Sub-pathway: pyridoxine 5'-phosphate from D-erythrose 4-phosphate
Step 3 of 5: phosphoserine transaminase (EC 2.6.1.52). Genes: serC (BD847_0409, A0A3D9FZV6)
  O-phospho-L-serine + 2-oxoglutarate = 3-phosphooxypyruvate + L-glutamate [RHEA:14329]
  4-(phosphooxy)-L-threonine + 2-oxoglutarate = (R)-3-hydroxy-2-oxo-4-phosphooxybutanoate + L-glutamate [RHEA:16573]
Step 5 of 5: pyridoxine 5'-phosphate synthase (EC 2.6.99.2). Genes: pdxJ (BD847_3441, A0A3D9FNG4)
  3-amino-2-oxopropyl phosphate + 1-deoxy-D-xylulose 5-phosphate = pyridoxine 5'-phosphate + phosphate + 2 H2O + H(+) [RHEA:15265]
